Protein homeostasis > protein quality control > Hsp90 chaperone system > Hsp90-co-chaperone (SGT1)
Trifolium pratense, MapMan bin assignment (PLAZA 5.0)

Identifier: 19.1.6.3
Parent bin: Protein homeostasis > protein quality control > Hsp90 chaperone system

Genes assigned to this bin (2):
- TPR.G6657
- TPR.G9167
